Cellular respiration > oxidative phosphorylation > alternative NAD(P)H dehydrogenase activities
Lonicera japonica, MapMan bin assignment (PLAZA 5.0)

Identifier: 2.4.2
Parent bin: Cellular respiration > oxidative phosphorylation
Child terms with annotated genes: Cellular respiration > oxidative phosphorylation > alternative NAD(P)H dehydrogenase activities > type-II NAD(P)H dehydrogenase activities (7); Cellular respiration > oxidative phosphorylation > alternative NAD(P)H dehydrogenase activities > alternative oxidase (AOx) (3); Cellular respiration > oxidative phosphorylation > alternative NAD(P)H dehydrogenase activities > mitochondrial uncoupling protein (PUMP) (2)

Cellular respiration > oxidative phosphorylation > alternative NAD(P)H dehydrogenase activities > type-II NAD(P)H dehydrogenase activities (7):
- Lj1A1211T73
- Lj2A279T58
- Lj1C735T10
- Lj1A1213T39
- Lj8A117G57
- Lj1A135T18
- Lj1C132T4

Cellular respiration > oxidative phosphorylation > alternative NAD(P)H dehydrogenase activities > alternative oxidase (AOx) (3):
- Lj5A239T83
- Lj7A163T40
- Lj7A163T42

Cellular respiration > oxidative phosphorylation > alternative NAD(P)H dehydrogenase activities > mitochondrial uncoupling protein (PUMP) (2):
- Lj2A82T21
- Lj2A1074T35
